Pathway: Carotenoid biosynthesis - Granulibacter bethesdensis NIH3.1
KEGG pathway gbc00906
Organism: Granulibacter bethesdensis NIH3.1 (Prokaryotes > Bacteria > Alphaproteobacteria > Granulibacter)
Derived from the reference map by orthology, which does not show that the pathway is active here.
Class: Metabolism > Metabolism of terpenoids and polyketides

Reactions
- Geranylgeranyl diphosphate => Prephytoene diphosphate. 2 Geranylgeranyl diphosphate <=> Diphosphate + Prephytoene diphosphate (R02065, EC 2.5.1.32). Catalysed by 15-cis-phytoene synthase: GbCGDNIH3_0955.
- Prephytoene diphosphate => 15-cis-Phytoene. Prephytoene diphosphate <=> Diphosphate + 15-cis-Phytoene (R04218, EC 2.5.1.32). Catalysed by 15-cis-phytoene synthase: GbCGDNIH3_0955.
- Prephytoene diphosphate => 15-cis-Phytoene. Prephytoene diphosphate <=> all-trans-Phytoene + Diphosphate (R07270, EC 2.5.1.32). Catalysed by 15-cis-phytoene synthase: GbCGDNIH3_0955.
